Hydrogen sulfide biosynthesis in Marinimicrobium koreense

Class: Sulfur metabolism. Proteins placed by automatic annotation (unreviewed entries).

Sub-pathway: sulfite from sulfate
Step 1 of 3: sulfate adenylyltransferase (EC 2.7.7.4). Genes: cysD (EDC38_0622, A0A3N1NVX8), cysN (EDC38_0572, A0A3N1NX43), cysD (EDC38_0571, A0A3N1NZW5)
  sulfate + ATP + H(+) = adenosine 5'-phosphosulfate + diphosphate [RHEA:18133]
Step 1 of 3: sulfate adenylyltransferase (EC 2.7.7.4); adenylyl-sulfate kinase (EC 2.7.1.25). Genes: cysC (EDC38_0621, A0A3N1NXK3)
  sulfate + ATP + H(+) = adenosine 5'-phosphosulfate + diphosphate [RHEA:18133]
  adenosine 5'-phosphosulfate + ATP = 3'-phosphoadenylyl sulfate + ADP + H(+) [RHEA:24152]

Sub-pathway: hydrogen sulfide from sulfite (NADPH route)
Step 1 of 1: assimilatory sulfite reductase (NADPH) (EC 1.8.1.2). Genes: cysI (EDC38_1870, A0A3N1P1Y9), EDC38_1869 (A0A3N1P944)
  hydrogen sulfide + 3 NADP(+) + 3 H2O = sulfite + 3 NADPH + 4 H(+) [RHEA:13801]
